Organism: Psychrosphaera saromensis. Proteins placed by automatic annotation (unreviewed entries).

Sub-pathway: glutathione from L-cysteine and L-glutamate
Step 1 of 2: glutamate--cysteine ligase (EC 6.3.2.2). Genes: gshA (BTO11_07385, A0A2S7UU73)
  L-cysteine + L-glutamate + ATP = gamma-L-glutamyl-L-cysteine + ADP + phosphate + H(+) [RHEA:13285]
Step 2 of 2: glutathione synthase (EC 6.3.2.3). Genes: gshB (BTO11_14285, A0A2S7UXP9)
  gamma-L-glutamyl-L-cysteine + glycine + ATP = glutathione + ADP + phosphate + H(+) [RHEA:13557]

Pathway: glutathione biosynthesis (sulfur metabolism) in Psychrosphaera saromensis.
